Organism: Clostridium colinum DSM 6011, genome GCF_940677205.1 (Clostridia); 3 of 8 orthologous groups of one pathway present.

- dxs, Deoxyxylulose-5-phosphate synthase (COG1154; EC 2.2.1.7): NBW53_RS06415 (WP_250277437.1, 628 aa)
  D-glyceraldehyde 3-phosphate + pyruvate + H(+) = 1-deoxy-D-xylulose 5-phosphate + CO2
- SNZ1, Pyridoxal 5'-phosphate synthase subunit PdxS (COG0214; EC 4.3.3.6): NBW53_RS00410 (WP_250278170.1, 290 aa)
  aldehydo-D-ribose 5-phosphate + D-glyceraldehyde 3-phosphate + L-glutamine = pyridoxal 5'-phosphate + L-glutamate + phosphate + 3 H2O + H(+)
- SNZ2, Pyridoxal 5'-phosphate synthase subunit PdxT (glutamine amidotransferase) (COG0311; EC 4.3.3.6): NBW53_RS00405 (WP_250278169.1, 191 aa)
  aldehydo-D-ribose 5-phosphate + D-glyceraldehyde 3-phosphate + L-glutamine = pyridoxal 5'-phosphate + L-glutamate + phosphate + 3 H2O + H(+)
Not found in this genome: PdxB (COG1052), pdxA (COG1995), pdxJ (COG0854), pdxK (COG2240), pdxH (COG0259)

Pathway or system: Pyridoxal phosphate biosynthesis.
